Organism: Lotus japonicus
Source: MapMan bin assignment (PLAZA 5.0)

Genes assigned to this bin (3):
- Lj1g0023020
- Lj3g0007244
- Lj4g0016096

MapMan bin: Protein biosynthesis > ribosome biogenesis > large ribosomal subunit (LSU) > LSU proteome > component RPL6
Identifier: 17.1.2.1.4
Parent bin: Protein biosynthesis > ribosome biogenesis > large ribosomal subunit (LSU) > LSU proteome
